Coenzyme A biosynthesis in Terrihabitans soli

Class: Cofactor biosynthesis. Proteins placed by automatic annotation (unreviewed entries).

Sub-pathway: CoA from (R)-pantothenate
Step 1 of 5: pantothenate kinase (EC 2.7.1.33). Genes: coaA (IZ6_00690, A0A6S6QGS8)
  (R)-pantothenate + ATP = (R)-4'-phosphopantothenate + ADP + H(+) [RHEA:16373]
Step 3 of 5: phosphopantothenoylcysteine decarboxylase (EC 4.1.1.36); phosphopantothenate--cysteine ligase (CTP) (EC 6.3.2.5). Genes: dfp (IZ6_31610, A0A6S6QS15)
  N-[(R)-4-phosphopantothenoyl]-L-cysteine + H(+) = (R)-4'-phosphopantetheine + CO2 [RHEA:16793]
  (R)-4'-phosphopantothenate + L-cysteine + CTP = N-[(R)-4-phosphopantothenoyl]-L-cysteine + CMP + diphosphate + H(+) [RHEA:19397]
Step 4 of 5: pantetheine-phosphate adenylyltransferase (EC 2.7.7.3). Genes: coaD (IZ6_16470, A0A6S6QUH1)
  (R)-4'-phosphopantetheine + ATP + H(+) = 3'-dephospho-CoA + diphosphate [RHEA:19801]
Step 5 of 5: dephospho-CoA kinase (EC 2.7.1.24). Genes: coaE (IZ6_00550, A0A6S6QR01)
  3'-dephospho-CoA + ATP = ADP + CoA + H(+) [RHEA:18245]
